Organism: Sequoiadendron giganteum
Source: MapMan bin assignment (PLAZA 5.0)

Receptor protein (5):
SEGI_22142, SEGI_06997, SEGI_13395, SEGI_12692, SEGI_07945

Transducer (3):
SEGI_29601 SEGI_16835 SEGI_30548

Signalling pathway activator (3):
SEGI_05175, SEGI_23939, SEGI_27019

B-type ARR response activator (11):
SEGI_07040 SEGI_38939 SEGI_08296 SEGI_39684 SEGI_17815 SEGI_38578 SEGI_26960 SEGI_34101 SEGI_00771 SEGI_33069 SEGI_01478

A-type ARR response negative regulator (12):
SEGI_00382, SEGI_01172, SEGI_01648, SEGI_03632, SEGI_16277, SEGI_18347, SEGI_21880, SEGI_25378, SEGI_30060, SEGI_36607, SEGI_37976, SEGI_38095

MapMan bin: Phytohormone action > cytokinin > perception and signal transduction
Identifier: 11.4.2
Parent bin: Phytohormone action > cytokinin
Child terms with annotated genes: Phytohormone action > cytokinin > perception and signal transduction > receptor protein (AHK) (5); Phytohormone action > cytokinin > perception and signal transduction > signal transducer (AHP) (3); Phytohormone action > cytokinin > perception and signal transduction > signalling pathway activator (CKI1) (3); Phytohormone action > cytokinin > perception and signal transduction > B-type ARR response activator (11); Phytohormone action > cytokinin > perception and signal transduction > A-type ARR response negative regulator (12)
